One subsystem of AGORA2 Gemella morbillorum M424, a genome-scale metabolic model of Gemella morbillorum M424, version 2.01: 6 reactions and 7 genes.
Reactions are grouped by the subsystem they have in other AGORA2 strains.

reaction | equation | compartment | EC | gene rule | PMID
Hydroxymethylglutaryl CoA reductase (ir) | 2 proton + Hydroxymethylglutaryl-CoA + 2 Nicotinamide adenine dinucleotide - reduced -> Coenzyme A + (R)-mevalonate + 2 Nicotinamide adenine dinucleotide | cytoplasm | 1.1.1.88 | g.2334.peg.482 | -
Mevalonate Kinase (ATP) Cytosol | ATP + (R)-mevalonate -> (R)-5-phosphonatomevalonate(3-) + ADP + proton | cytoplasm | - | g.2334.peg.1195 or g.2334.peg.1479 | -
Phosphomevalonate Kinase, Cytosol | (R)-5-phosphonatomevalonate(3-) + ATP -> (R)-5-Diphosphomevalonate + ADP | cytoplasm | - | g.2334.peg.1220 | -
Diphosphomevalonate Decarboxylase, Cytosol | (R)-5-Diphosphomevalonate + ATP -> ADP + Carbon dioxide + Isopentenyl diphosphate + hydrogenphosphate | cytoplasm | - | g.2334.peg.1316 | -
Isopentenyl-Diphosphate D-Isomerase | Isopentenyl diphosphate <-> Dimethylallyl diphosphate | cytoplasm | 5.3.3.2 | g.2334.peg.1476 | -
Hydroxymethylglutaryl CoA synthase | Coenzyme A + proton + Hydroxymethylglutaryl-CoA <-> Acetoacetyl-CoA + Acetyl-CoA + Water | cytoplasm | 2.3.3.10 | g.2334.peg.606 | -

Genes: g.2334.peg.1316, g.2334.peg.482, g.2334.peg.606, g.2334.peg.1476, g.2334.peg.1195, g.2334.peg.1479, g.2334.peg.1220

Subsystem: Squalene and cholesterol synthesis